Organism: Candidatus Endolissoclinum faulkneri L2, genome GCF_000319385.1 (Alphaproteobacteria); 22 of 26 orthologous groups of one pathway present.

- AlaS, Alanyl-tRNA synthetase (COG0013; EC 6.1.1.7): A1OE_RS02645 (WP_015088625.1, 888 aa)
- ArgS, Arginyl-tRNA synthetase (COG0018; EC 6.1.1.19): A1OE_RS02770 (WP_044283395.1, 584 aa)
- AspS, Aspartyl-tRNA synthetase (COG0173; EC 6.1.1.12): A1OE_RS03440 (WP_015088964.1, 600 aa)
- CysS, Cysteinyl-tRNA synthetase (COG0215; EC 6.1.1.16): A1OE_RS00320 (WP_044283170.1, 466 aa)
- GatA, Asp-tRNAAsn/Glu-tRNAGln amidotransferase A subunit or related amidase (COG0154; EC 6.3.5.7): A1OE_RS00310 (WP_015087797.1, 475 aa), A1OE_RS01125 (WP_015088074.1, 497 aa)
- GatB, Asp-tRNAAsn/Glu-tRNAGln amidotransferase B subunit (COG0064): A1OE_RS01120 (WP_015088073.1, 487 aa)
- GatC, Asp-tRNAAsn/Glu-tRNAGln amidotransferase C subunit (COG0721): A1OE_RS01130 (WP_044283203.1, 95 aa)
- GlyS, Glycyl-tRNA synthetase beta subunit (COG0751; EC 6.1.1.14): A1OE_RS00460 (WP_015087854.1, 702 aa)
- GlyQ, Glycyl-tRNA synthetase alpha subunit (COG0752; EC 6.1.1.14): A1OE_RS00455 (WP_044283175.1, 302 aa)
- HisS, Histidyl-tRNA synthetase (COG0124; EC 6.1.1.21): A1OE_RS01090 (WP_015088053.1, 457 aa)
- IleS, Isoleucyl-tRNA synthetase (COG0060; EC 6.1.1.5): A1OE_RS03980 (WP_015089173.1, 941 aa)
- LeuS, Leucyl-tRNA synthetase (COG0495; EC 6.1.1.4): A1OE_RS01370 (WP_015088168.1, 855 aa)
- LysS, Lysyl-tRNA synthetase (class I) (COG1384; EC 6.1.1.6): A1OE_RS03445 (WP_015088966.1, 531 aa)
- MetG, Methionyl-tRNA synthetase (COG0143; EC 6.1.1.10): A1OE_RS03910 (WP_015089147.1, 517 aa)
- PheS, Phenylalanyl-tRNA synthetase alpha subunit (COG0016; EC 6.1.1.20): A1OE_RS03095 (WP_015088822.1, 356 aa)
- PheT, Phenylalanyl-tRNA synthetase beta subunit (COG0072; EC 6.1.1.20): A1OE_RS03100 (WP_015088823.1, 799 aa)
- ProS, Prolyl-tRNA synthetase (COG0442; EC 6.1.1.15): A1OE_RS02605 (WP_015088610.1, 437 aa)
- SerS, Seryl-tRNA synthetase (COG0172; EC 6.1.1.11): A1OE_RS02745 (WP_015088663.1, 428 aa)
- TrpS, Tryptophanyl-tRNA synthetase (COG0180; EC 6.1.1.2): A1OE_RS00075 (WP_015087732.1, 334 aa)
- TyrS, Tyrosyl-tRNA synthetase (COG0162; EC 6.1.1.1): A1OE_RS00500 (WP_148276830.1, 417 aa)
- ThrS, Threonyl-tRNA synthetase (COG0441; EC 6.1.1.3): A1OE_RS03005 (WP_015088759.1, 645 aa)
- ValS, Valyl-tRNA synthetase (COG0525; EC 6.1.1.9): A1OE_RS01220 (WP_015088103.1, 886 aa)
Not found in this genome: AsnS (COG0017), GRS1 (COG0423), LysU (COG1190), SepRS (COG2024)

Pathway or system: Aminoacyl-tRNA synthetases.
